Organism: Gossypium raimondii

Inferred computationally, by protein orthology, from the curated rice pathway; names of forms and residue numbers follow that pathway's proteins.

Steps (the source gives no order; links and order are inferred where one step's product is used by another):

Step 1: Influx of Al3+
Inputs: Al3+ [extracellular region]
Outputs: Al3+ [cytosol]
Catalysed by: Homologues of NRAMP1 [plasma membrane], aluminum ion transmembrane transporter activity
Where:
  Al3+ = aluminium(3+)
  Homologues of NRAMP1 = any of LOC105765839, B456_010G217700, LOC105771580, B456_013G042900, B456_010G217500
Followed by: step 2

Step 2: Sequesteration of Al
Inputs: Al3+ [cytosol]
Outputs: Al3+ [plant-type vacuole lumen]
Catalysed by: Homologues of ALS1 [plant-type vacuole membrane], ABC-type transporter activity
Where:
  Homologues of ALS1 = any of LOC105779820, LOC105802379

Step 3: Efflux of UDP-Glucose
Inputs: UDP-Glc [cytosol]
Outputs: UDP-Glc [extracellular region]
Catalysed by: STAR1:STAR2 [plasma membrane], UDP-glucose transmembrane transporter activity
Where:
  UDP-Glc = UDP-alpha-D-glucose(2-)
  STAR1:STAR2 = complex of LOC105776494, LOC105768183

Step 4: Influx of Mg++
Inputs: Mg2+ [extracellular region]
Outputs: Mg2+ [cytosol]
Catalysed by: Homologues of MGT1 [plasma membrane], magnesium ion transmembrane transporter activity
Where:
  Homologues of MGT1 = any of LOC105773491, LOC105781305

Step 5: Efflux of citrate
Inputs: CIT [cytosol]
Outputs: CIT [extracellular region]
Catalysed by: Homologues of FRDL2 [plasma membrane], citrate transmembrane transporter activity
Where:
  CIT = citrate(3-)
  Homologues of FRDL2 = any of LOC105790294, LOC105799407, LOC105791775, LOC105786240

Genes (15): B456_010G217500, B456_010G217700, B456_013G042900, LOC105765839, LOC105768183, LOC105771580, LOC105773491, LOC105776494, LOC105779820, LOC105781305, LOC105786240, LOC105790294, LOC105791775, LOC105799407, LOC105802379

Pathway: Response to Aluminum stress
Plant Reactome R-GRA-9639136; GO: response to aluminum ion (GO:0010044)

Parent pathway: Response to heavy metals